A KEGG organism pathway
Organism: Clavibacter seminis (Prokaryotes > Bacteria > Actinomycetota > Clavibacter)
The steps and any description are KEGG's general ones. This genome's genes are matched to them by orthology.
Only part of this genome's gene assignments is listed here.

Reactions:
  4-Aminobutanoate <=> Succinate semialdehyde. 4-Aminobutanoate + 2-Oxoglutarate <=> Succinate semialdehyde + L-Glutamate (R01648, EC 2.6.1.19). Catalysed by 4-aminobutyrate aminotransferase / (S)-3-amino-2-methylpropionate transaminase / 5-aminovalerate transaminase: gabT (KYT88_11270).
  L-Glutamate <=> Ammonia + 2-Oxoglutarate. L-Glutamate + NADP+ + H2O <=> 2-Oxoglutarate + Ammonia + NADPH + H+ (R00248, EC 1.4.1.13). Catalysed by glutamate synthase (NADPH) large chain: gltB (KYT88_09155).
  L-Glutamine + 2-Oxoglutarate => L-Glutamate. 2 L-Glutamate + NADP+ <=> L-Glutamine + 2-Oxoglutarate + NADPH + H+ (R00114, EC 1.4.1.13). Catalysed by glutamate synthase (NADPH) large chain: gltB.
  L-Glutamate => L-Glutamine. ATP + L-Glutamate + Ammonia <=> ADP + Orthophosphate + L-Glutamine (R00253, EC 6.3.1.2). Catalysed by glutamine synthetase: KYT88_08480, glnA (KYT88_08490).
  L-Glutamine => Ammonia + L-Glutamate. L-Glutamine + H2O <=> L-Glutamate + Ammonia (R00256, EC 3.5.1.2, 6.3.5.5). Catalysed by carbamoyl-phosphate synthase large subunit: carB (KYT88_09265); carbamoyl-phosphate synthase small subunit: carA (KYT88_09270); phosphoribosylformylglycinamidine synthase subunit PurQ / glutaminase: purQ (KYT88_03595).
  L-Glutamine => Carbamoyl phosphate. 2 ATP + L-Glutamine + HCO3- + H2O <=> 2 ADP + Orthophosphate + L-Glutamate + Carbamoyl phosphate (R00575, EC 6.3.5.5). Catalysed by carbamoyl-phosphate synthase large subunit: carB; carbamoyl-phosphate synthase small subunit: carA.
  L-Glutamine => D-Glucosamine 6-phosphate. L-Glutamine + D-Fructose 6-phosphate <=> L-Glutamate + D-Glucosamine 6-phosphate (R00768, EC 2.6.1.16). Catalysed by glutamine---fructose-6-phosphate transaminase (isomerizing): glmS (KYT88_13395).
  L-Glutamine => 5-Phosphoribosylamine. 5-Phosphoribosylamine + Diphosphate + L-Glutamate <=> L-Glutamine + 5-Phospho-alpha-D-ribose 1-diphosphate + H2O (R01072, EC 2.4.2.14). Catalysed by amidophosphoribosyltransferase: purF (KYT88_03755).
  Pyruvate => L-Alanine. L-Alanine + NAD+ + H2O <=> Pyruvate + Ammonia + NADH + H+ (R00396, EC 1.4.1.1). Catalysed by alanine dehydrogenase: ald (KYT88_15185).
  L-Aspartate <=> Oxaloacetate. L-Aspartate + 2-Oxoglutarate <=> Oxaloacetate + L-Glutamate (R00355, EC 2.6.1.1). Catalysed by aspartate aminotransferase: KYT88_14575.
  N6-(1,2-Dicarboxyethyl)-AMP => Fumarate. N6-(1,2-Dicarboxyethyl)-AMP <=> Fumarate + AMP (R01083, EC 4.3.2.2). Catalysed by adenylosuccinate lyase: purB (KYT88_15475).
  L-Aspartate => N-(L-Arginino)succinate. ATP + L-Citrulline + L-Aspartate <=> AMP + Diphosphate + N-(L-Arginino)succinate (R01954, EC 6.3.4.5). Catalysed by argininosuccinate synthase: KYT88_10375.
  N-(L-Arginino)succinate => Fumarate. N-(L-Arginino)succinate <=> Fumarate + L-Arginine (R01086, EC 4.3.2.1). Catalysed by argininosuccinate lyase: argH (KYT88_10370).

This pathway is Alanine, aspartate and glutamate metabolism - Clavibacter seminis.
KEGG pathway csei00250
Class: Metabolism > Amino acid metabolism
